Nitrate reduction (assimilation) in Staphylococcus piscifermentans

Class: Nitrogen metabolism. Proteins placed by automatic annotation (unreviewed entries).

Other members. Genes: SPI02_10010 (A0A239TP05)
